A KEGG organism pathway
Organism: Stenomitos frigidus (Prokaryotes > Bacteria > Cyanobacteriota > Stenomitos)
Projected from a reference pathway through KEGG orthologs, so not all of it need apply to this organism.
Only part of this genome's gene assignments is listed here.

Reaction sequence 1 (genes listed for only part of it):
1) Lycopene => gamma-Carotene. Reaction R05341.
2) gamma-Carotene => beta-Carotene. Reaction R03824.
3) beta-Carotene => beta-Cryptoxanthin. beta-Carotene + 2 Reduced ferredoxin + H+ + Oxygen <=> beta-Cryptoxanthin + 2 Oxidized ferredoxin + H2O (R07558, EC 1.14.13.-). Catalysed by beta-carotene hydroxylase: crtR (RBJ76_13960).
4) beta-Cryptoxanthin => Zeaxanthin. beta-Cryptoxanthin + 2 Reduced ferredoxin + H+ + Oxygen <=> Zeaxanthin + 2 Oxidized ferredoxin + H2O (R07559, EC 1.14.13.-). Catalysed by beta-carotene hydroxylase: crtR.

Reaction sequence 2 (genes listed for only part of it):
1) Geranylgeranyl diphosphate => Prephytoene diphosphate. 2 Geranylgeranyl diphosphate <=> Diphosphate + Prephytoene diphosphate (R02065, EC 2.5.1.32). Catalysed by 15-cis-phytoene synthase: crtB (RBJ76_11875).
2) Prephytoene diphosphate => 15-cis-Phytoene. Prephytoene diphosphate <=> Diphosphate + 15-cis-Phytoene (R04218, EC 2.5.1.32). Catalysed by 15-cis-phytoene synthase: crtB.
3) 15-cis-Phytoene => 15,9'-dicis-Phytofluene. 15-cis-Phytoene + Plastoquinone <=> 15,9'-dicis-Phytofluene + Plastoquinol (R09653, EC 1.3.5.5). Catalysed by 15-cis-phytoene desaturase: pds (RBJ76_11870).
4) 15,9'-dicis-Phytofluene => 9,15,9'-tricis-zeta-Carotene. 15,9'-dicis-Phytofluene + Plastoquinone <=> 9,15,9'-tricis-zeta-Carotene + Plastoquinol (R09654, EC 1.3.5.5). Catalysed by 15-cis-phytoene desaturase: pds.
5) 9,15,9'-tricis-zeta-Carotene => 9,9'-dicis-zeta-Carotene. Reaction R09655.
6) 9,9'-dicis-zeta-Carotene => 7,9,9'-tricis-Neurosporene. 9,9'-dicis-zeta-Carotene + Quinone <=> 7,9,9'-tricis-Neurosporene + Hydroquinone (R09656, EC 1.3.5.6). Catalysed by zeta-carotene desaturase: zds (RBJ76_08710).
7) 7,9,9'-tricis-Neurosporene => 7,9,7',9'-tetracis-Lycopene. 7,9,9'-tricis-Neurosporene + Quinone <=> 7,9,7',9'-tetracis-Lycopene + Hydroquinone (R09658, EC 1.3.5.6). Catalysed by zeta-carotene desaturase: zds.
8) 7,9,7',9'-tetracis-Lycopene <=> Lycopene (R07512, EC 5.2.1.13). Catalysed by prolycopene isomerase: crtH (RBJ76_16760).
9) From the product of step 2: 15-cis-Phytoene => all-trans-Phytofluene. Reaction R09692.
10) all-trans-Phytofluene => all-trans-zeta-Carotene. all-trans-Phytofluene + Acceptor <=> all-trans-zeta-Carotene + Reduced acceptor (R04787, EC 1.3.5.5). Catalysed by 15-cis-phytoene desaturase: pds.
11) all-trans-zeta-Carotene => all-trans-Neurosporene. all-trans-zeta-Carotene + Reduced acceptor + Oxygen <=> all-trans-Neurosporene + 2 H2O + Acceptor (R04798, EC 1.3.5.6). Catalysed by zeta-carotene desaturase: zds.
12) all-trans-Neurosporene => Lycopene. all-trans-Neurosporene + Reduced acceptor + Oxygen <=> Lycopene + Acceptor + 2 H2O (R04800, EC 1.3.5.6). Catalysed by zeta-carotene desaturase: zds.

Further reactions:
beta-Carotene => Echinenone. beta-Carotene + 2 Reduced acceptor + 2 Oxygen <=> Echinenone + 2 Acceptor + 3 H2O (R05345, EC 1.14.99.63). Catalysed by beta-carotene/zeaxanthin 4-ketolase: crtW (RBJ76_21200).
Echinenone => Canthaxanthin. Echinenone + 2 Reduced acceptor + 2 Oxygen <=> Canthaxanthin + 2 Acceptor + 3 H2O (R07563, EC 1.14.99.63). Catalysed by beta-carotene/zeaxanthin 4-ketolase: crtW.
Prephytoene diphosphate => 15-cis-Phytoene. Prephytoene diphosphate <=> all-trans-Phytoene + Diphosphate (R07270, EC 2.5.1.32). Catalysed by 15-cis-phytoene synthase: crtB.
15-cis-Phytoene => all-trans-Phytofluene. all-trans-Phytoene + Acceptor <=> all-trans-Phytofluene + Reduced acceptor (R04786, EC 1.3.5.5). Catalysed by 15-cis-phytoene desaturase: pds.
(2'S)-Deoxymyxol 2'-alpha-L-fucoside <=> (3R,2'S)-Myxol 2'-alpha-L-fucoside (R07556, EC 1.14.13.-). Catalysed by beta-carotene hydroxylase: crtR.
(3R,2'S)-Myxol 2'-alpha-L-fucoside => (3S,2'S)-4-Ketomyxol 2'-alpha-L-fucoside. (3R,2'S)-Myxol 2'-alpha-L-fucoside + 2 Reduced acceptor + 2 Oxygen <=> (3S,2'S)-4-Ketomyxol 2'-alpha-L-fucoside + 2 Acceptor + 3 H2O (R07557, EC 1.14.99.64). Catalysed by beta-carotene/zeaxanthin 4-ketolase: crtW.
(2'S)-Deoxymyxol 2'-(2,4-di-O-methyl-alpha-L-fucoside) <=> (3R,2'S)-Myxol 2'-(2,4-di-O-methyl-alpha-L-fucoside) (R07554, EC 1.14.13.-). Catalysed by beta-carotene hydroxylase: crtR.
Echinenone => 3'-Hydroxyechinenone. Echinenone + 2 Reduced ferredoxin + H+ + Oxygen <=> 3'-Hydroxyechinenone + 2 Oxidized ferredoxin + H2O (R07561, EC 1.14.13.-). Catalysed by beta-carotene hydroxylase: crtR.
3'-Hydroxyechinenone => Phoenicoxanthin. 3'-Hydroxyechinenone + 2 Reduced acceptor + 2 Oxygen <=> Phoenicoxanthin + 2 Acceptor + 3 H2O (R07566, EC 1.14.99.64). Catalysed by beta-carotene/zeaxanthin 4-ketolase: crtW.
Adonixanthin => Astaxanthin. Adonixanthin + 2 Reduced acceptor + 2 Oxygen <=> Astaxanthin + 2 Acceptor + 3 H2O (R07573, EC 1.14.99.64). Catalysed by beta-carotene/zeaxanthin 4-ketolase: crtW.
3-Hydroxyechinenone => Phoenicoxanthin. 3-Hydroxyechinenone + 2 Reduced acceptor + 2 Oxygen <=> Phoenicoxanthin + 2 Acceptor + 3 H2O (R07567, EC 1.14.99.63). Catalysed by beta-carotene/zeaxanthin 4-ketolase: crtW.
Zeaxanthin => Adonixanthin. Zeaxanthin + 2 Reduced acceptor + 2 Oxygen <=> Adonixanthin + 2 Acceptor + 3 H2O (R07571, EC 1.14.99.64). Catalysed by beta-carotene/zeaxanthin 4-ketolase: crtW.
beta-Cryptoxanthin => 3'-Hydroxyechinenone. beta-Cryptoxanthin + 2 Reduced acceptor + 2 Oxygen <=> 3'-Hydroxyechinenone + 2 Acceptor + 3 H2O (R07564, EC 1.14.99.63). Catalysed by beta-carotene/zeaxanthin 4-ketolase: crtW.
beta-Cryptoxanthin => 3-Hydroxyechinenone. beta-Cryptoxanthin + 2 Reduced acceptor + 2 Oxygen <=> 3-Hydroxyechinenone + 2 Acceptor + 3 H2O (R07565, EC 1.14.99.64). Catalysed by beta-carotene/zeaxanthin 4-ketolase: crtW.

Name of this pathway: Carotenoid biosynthesis - Stenomitos frigidus
KEGG pathway sfri00906
Class: Metabolism > Metabolism of terpenoids and polyketides

Modules complete in this genome:
Zeaxanthin biosynthesis, lycopene => beta-carotene => zeaxanthin (M01045)
